Organism: Elaeis guineensis
Source: MapMan bin assignment (PLAZA 5.0)

Genes assigned to this bin (5):
p5.00_sc00002_p0162, p5.00_sc00023_p0159, p5.00_sc00024_p0072, p5.00_sc00117_p0014, p5.00_sc00169_p0020

MapMan bin: Redox homeostasis > thiol-based redox regulation > methionine sulfoxide reductase activities > methionine S-enantiomer sulfoxide reductase (MsrA)
Identifier: 10.4.4.1
Parent bin: Redox homeostasis > thiol-based redox regulation > methionine sulfoxide reductase activities
